Pathway: Benzoate degradation - Bifidobacterium fermentum
KEGG pathway bfk00362
Organism: Bifidobacterium fermentum (Prokaryotes > Bacteria > Actinomycetota > Bifidobacterium)
Genes are placed on KEGG's reference pathway by orthology. The organism may not use every step.
Class: Metabolism > Xenobiotics biodegradation and metabolism

[Reactions]
* 2-Carboxy-2,5-dihydro-5-oxofuran-2-acetate <=> 2-Oxo-2,3-dihydrofuran-5-acetate. 2-Carboxy-2,5-dihydro-5-oxofuran-2-acetate <=> 2-Oxo-2,3-dihydrofuran-5-acetate + CO2 (R03470, EC 4.1.1.44). Catalysed by 4-carboxymuconolactone decarboxylase: QN062_00775, QN062_00840, QN062_06155.
* Acetoacetyl-CoA => Acetyl-CoA. 2 Acetyl-CoA <=> CoA + Acetoacetyl-CoA (R00238, EC 2.3.1.9). Catalysed by acetyl-CoA C-acetyltransferase: QN062_04770.
